A KEGG organism pathway
Organism: Alloalcanivorax xenomutans (Prokaryotes > Bacteria > other Gammaproteobacteria > Alloalcanivorax)
Derived from the reference map by orthology, which does not show that the pathway is active here.

Reaction sequence 1 (genes listed for only part of it):
Step 1: D-Erythrose 4-phosphate <=> 4-Phospho-D-erythronate. Reaction R01825. No gene is listed for this step.
Step 2: 4-Phospho-D-erythronate <=> 2-Oxo-3-hydroxy-4-phosphobutanoate. 4-Phospho-D-erythronate + NAD+ <=> 2-Oxo-3-hydroxy-4-phosphobutanoate + NADH + H+ (R04210, EC 1.1.1.290). Catalysed by erythronate-4-phosphate dehydrogenase: P40_09320.
Step 3: 2-Oxo-3-hydroxy-4-phosphobutanoate <=> O-Phospho-4-hydroxy-L-threonine. O-Phospho-4-hydroxy-L-threonine + 2-Oxoglutarate <=> 2-Oxo-3-hydroxy-4-phosphobutanoate + L-Glutamate (R05085, EC 2.6.1.52). Catalysed by phosphoserine aminotransferase: P40_13830.
Step 4: O-Phospho-4-hydroxy-L-threonine => 2-Amino-3-oxo-4-phosphonooxybutyrate. O-Phospho-4-hydroxy-L-threonine + NAD+ <=> 2-Amino-3-oxo-4-phosphonooxybutyrate + NADH + H+ (R05681, EC 1.1.1.262). Catalysed by 4-hydroxythreonine-4-phosphate dehydrogenase: P40_04670.
Step 5: 2-Amino-3-oxo-4-phosphonooxybutyrate => 3-Amino-2-oxopropyl phosphate. 2-Amino-3-oxo-4-phosphonooxybutyrate <=> 3-Amino-2-oxopropyl phosphate + CO2 (R07406, EC 1.1.1.262). Catalysed by 4-hydroxythreonine-4-phosphate dehydrogenase: P40_04670.
Step 6: 3-Amino-2-oxopropyl phosphate => Pyridoxine phosphate. 3-Amino-2-oxopropyl phosphate + 1-Deoxy-D-xylulose 5-phosphate <=> Pyridoxine phosphate + Orthophosphate + 2 H2O (R05838, EC 2.6.99.2). Catalysed by pyridoxine 5-phosphate synthase: P40_07145.
Step 7: Pyridoxine phosphate => Pyridoxal phosphate. Pyridoxine phosphate + Oxygen <=> Hydrogen peroxide + Pyridoxal phosphate (R00278, EC 1.4.3.5). Catalysed by pyridoxamine 5'-phosphate oxidase: P40_03420.

Further reactions:
  O-Phospho-4-hydroxy-L-threonine => 4-Hydroxy-L-threonine. O-Phospho-4-hydroxy-L-threonine + H2O <=> 4-Hydroxy-L-threonine + Orthophosphate (R05086, EC 4.2.3.1). Catalysed by threonine synthase: P40_06615.
  Pyridoxine <=> Pyridoxal. Pyridoxine + Oxygen <=> Pyridoxal + Hydrogen peroxide (R01711, EC 1.4.3.5). Catalysed by pyridoxamine 5'-phosphate oxidase: P40_03420.
  Pyridoxamine phosphate => Pyridoxal phosphate. Pyridoxamine phosphate + H2O + Oxygen <=> Pyridoxal phosphate + Ammonia + Hydrogen peroxide (R00277, EC 1.4.3.5). Catalysed by pyridoxamine 5'-phosphate oxidase: P40_03420.
  Pyridoxamine <=> Pyridoxal. Pyridoxamine + H2O + Oxygen <=> Pyridoxal + Ammonia + Hydrogen peroxide (R01710, EC 1.4.3.5). Catalysed by pyridoxamine 5'-phosphate oxidase: P40_03420.

This pathway is Vitamin B6 metabolism - Alloalcanivorax xenomutans.
KEGG pathway axe00750
Class: Metabolism > Metabolism of cofactors and vitamins
